A KEGG organism pathway
Organism: Cellulosilyticum sp. WCF-2 (Prokaryotes > Bacteria > Clostridia > Cellulosilyticum)
The steps and any description are KEGG's general ones. This genome's genes are matched to them by orthology.

Reactions
Ubiquinone + NADH + H+ => Ubiquinol + NAD+. Ubiquinone + NADH + H+ + 4 H+ <=> Ubiquinol + NAD+ + 4 H+ (R11945, EC 7.1.1.2). Catalysed by NADH-quinone oxidoreductase subunit E: EKH84_10420; NADH-quinone oxidoreductase subunit F: EKH84_10425; NADH-quinone oxidoreductase subunit G: EKH84_10430.

Other genes on the map
EKH84_07530: NADH dehydrogenase FAD-containing subunit [K03885; EC 1.6.5.9]
EKH84_21650: F0F1 ATP synthase subunit alpha [K02111; EC 7.1.2.2, 7.2.2.1]
atpD (EKH84_21640): F0F1 ATP synthase subunit beta [K02112; EC 7.1.2.2, 7.2.2.1]
atpG (EKH84_21645): ATP synthase F1 subunit gamma [K02115]
atpH (EKH84_21655): ATP synthase F1 subunit delta [K02113]
EKH84_21635: F0F1 ATP synthase subunit epsilon [K02114]
atpB (EKH84_21675): F0F1 ATP synthase subunit A [K02108]
atpF (EKH84_21660): F0F1 ATP synthase subunit B [K02109]
atpE (EKH84_21665): ATP synthase F0 subunit C [K02110]
atpE (EKH84_21670): ATP synthase F0 subunit C [K02110]
EKH84_09405: V-type ATP synthase subunit A [K02117; EC 7.1.2.2, 7.2.2.1]
EKH84_09410: V-type ATP synthase subunit B [K02118]
EKH84_09380: V-type ATPase subunit [K02119]
EKH84_09415: V-type ATP synthase subunit D [K02120]
EKH84_09400: hypothetical protein [K02121]
EKH84_09395: ATP synthase subunit F [K02122]
EKH84_09385: hypothetical protein [K02123]
EKH84_09390: ATPase [K02124]
EKH84_08170: putative manganese-dependent inorganic diphosphatase [K15986; EC 3.6.1.1]

The pathway described above: Oxidative phosphorylation - Cellulosilyticum sp. WCF-2
KEGG pathway cew00190
Class: Metabolism > Energy metabolism

Modules complete in this genome
F-type ATPase, prokaryotes and chloroplasts (M00157)
